# Glycine, serine and threonine metabolism - Candidatus Blochmanniella chromaiodes
KEGG pathway bchr00260
Organism: Candidatus Blochmanniella chromaiodes (Prokaryotes > Bacteria > Enterobacteria > Blochmanniella)
Projected from a reference pathway through KEGG orthologs, so not all of it need apply to this organism.
Class: Metabolism > Amino acid metabolism

[Threonine biosynthesis, aspartate => homoserine => threonine (module M00018, complete in this genome)]
1) L-Aspartate => 4-Phospho-L-aspartate. ATP + L-Aspartate <=> ADP + 4-Phospho-L-aspartate (R00480, EC 2.7.2.4). Catalysed by bifunctional aspartokinase / homoserine dehydrogenase 1: thrA (BCHRO640_116).
2) 4-Phospho-L-aspartate => L-Aspartate 4-semialdehyde. L-Aspartate 4-semialdehyde + Orthophosphate + NADP+ <=> 4-Phospho-L-aspartate + NADPH + H+ (R02291, EC 1.2.1.11). Catalysed by aspartate-semialdehyde dehydrogenase: asd (BCHRO640_611).
3) L-Aspartate 4-semialdehyde <=> L-Homoserine. L-Homoserine + NAD+ <=> L-Aspartate 4-semialdehyde + NADH + H+ (R01773, EC 1.1.1.3). Catalysed by bifunctional aspartokinase / homoserine dehydrogenase 1: thrA. Alternatively: L-Homoserine + NADP+ <=> L-Aspartate 4-semialdehyde + NADPH + H+ (R01775, EC 1.1.1.3). Catalysed by bifunctional aspartokinase / homoserine dehydrogenase 1: thrA.
4) L-Homoserine => O-Phospho-L-homoserine. ATP + L-Homoserine <=> ADP + O-Phospho-L-homoserine (R01771, EC 2.7.1.39). Catalysed by homoserine kinase: thrB (BCHRO640_117).
5) O-Phospho-L-homoserine => L-Threonine. O-Phospho-L-homoserine + H2O <=> L-Threonine + Orthophosphate (R01466, EC 4.2.3.1). Catalysed by threonine synthase: thrC (BCHRO640_118).

[Further reactions]
Glycine <=> L-Serine. 5,10-Methylenetetrahydrofolate + Glycine + H2O <=> Tetrahydrofolate + L-Serine (R00945, EC 2.1.2.1). Catalysed by glycine hydroxymethyltransferase: glyA (BCHRO640_571).
L-Serine => Pyruvate. L-Serine <=> Pyruvate + Ammonia (R00220, EC 4.3.1.19). Catalysed by threonine dehydratase: ilvA (BCHRO640_632).
3-Phosphonooxypyruvate <=> O-Phospho-L-serine. O-Phospho-L-serine + 2-Oxoglutarate <=> 3-Phosphonooxypyruvate + L-Glutamate (R04173, EC 2.6.1.52). Catalysed by phosphoserine aminotransferase: serC (BCHRO640_405).
Dihydrolipoylprotein => Lipoylprotein. Dihydrolipoylprotein + NAD+ <=> Lipoylprotein + NADH + H+ (R03815, EC 1.8.1.4). Catalysed by dihydrolipoyl dehydrogenase: lpdA (BCHRO640_157).
L-Threonine => 2-Oxobutanoate. L-Threonine <=> 2-Oxobutanoate + Ammonia (R00996, EC 4.3.1.19). Catalysed by threonine dehydratase: ilvA.
L-Serine => Phosphatidylserine. CDP-diacylglycerol + L-Serine <=> CMP + Phosphatidylserine (R01800, EC 2.7.8.8). Catalysed by CDP-diacylglycerol---serine O-phosphatidyltransferase: pssA (BCHRO640_585).
L-Serine => L-Tryptophan. L-Serine + Indoleglycerol phosphate <=> L-Tryptophan + D-Glyceraldehyde 3-phosphate + H2O (R02722, EC 4.2.1.20). Catalysed by tryptophan synthase alpha chain: trpA (BCHRO640_455); tryptophan synthase beta chain: trpB (BCHRO640_454).
2-Phospho-D-glycerate <=> 3-Phospho-D-glycerate (R01518, EC 5.4.2.11). Catalysed by 2,3-bisphosphoglycerate-dependent phosphoglycerate mutase: gpmA (BCHRO640_361).

[Modules complete in this genome]
Threonine biosynthesis, aspartate => homoserine => threonine (M00018)
